Hypericibacter-adhaerens (paromita98/RECONSTRUCTION-OF-GENOME-SCALE-METABOLIC-MODEL): N-hydroxy-L-pipecolate biosynthesis
Organism: Hypericibacter adhaerens
4 reactions.

reaction | equation | compartment | EC | gene rule | PMID
rxn00928_c0: L-proline:NAD+ 2-oxidoreductase | 2 H+ + NADH + 1-Pyrroline-2-carboxylate → NAD + L-Proline | cytosol | 1.5.1.49, 1.5.1.1 | - | -
rxn00930_c0: L-proline:NADP+ 2-oxidoreductase | 2 H+ + NADPH + 1-Pyrroline-2-carboxylate → NADP + L-Proline | cytosol | 1.5.1.49, 1.5.1.1 | - | -
rxn01578_c0: L-Pipecolate:NAD+ 2-oxidoreductase | NAD + L-Pipecolate → 2 H+ + NADH + delta1-Piperideine-2-carboxylate | cytosol | 1.5.1.49, 1.5.1.1 | - | -
rxn01579_c0: L-Pipecolate:NADP+ 2-oxidoreductase | NADP + L-Pipecolate → 2 H+ + NADPH + delta1-Piperideine-2-carboxylate | cytosol | 1.5.1.49, 1.5.1.1 | - | -